Solute transport > primary active transport > P-type ATPase superfamily > P3 family > P3A-type proton-translocating ATPase (AHA)
Lolium perenne, MapMan bin assignment (PLAZA 5.0)

Identifier: 24.1.2.3.1
Parent bin: Solute transport > primary active transport > P-type ATPase superfamily > P3 family

Genes assigned to this bin (9):
V3.Lp_chr7_0.1G1512, V3.Lp_chr2_0G23042, V3.Lp_chr4_0G25020, V3.Lp_chr4_0G7960, V3.Lp_chr6_0G18660, V3.Lp_chr7_0.1G11946, V3.Lp_chr4_0G27888, V3.Lp_chr2_0G10688, V3.Lp_chr7_0.1G6490
